# Protein biosynthesis > ribosome biogenesis > large ribosomal subunit (LSU) > LSU proteome > component RPL37a

Organism: Oropetium thomaeum
Source: MapMan bin assignment (PLAZA 5.0)

Genes assigned to this bin (3):
- Ot_Chr5_gn36244
- Ot_Chr3_gn34530
- Ot_Chr1_g19073

Identifier: 17.1.2.1.40
Parent bin: Protein biosynthesis > ribosome biogenesis > large ribosomal subunit (LSU) > LSU proteome
